A KEGG organism pathway
Organism: Leptopilina boulardi (Eukaryotes > Animals > Insects > Hymenoptera)
Projected from a reference pathway through KEGG orthologs, so not all of it need apply to this organism.
Only part of this genome's gene assignments is listed here.

[Reaction sequence 1]
1. Palmitoyl-CoA => 3-Dehydrosphinganine. Palmitoyl-CoA + L-Serine <=> 3-Dehydrosphinganine + CoA + CO2 (R01281, EC 2.3.1.50). Catalysed by serine palmitoyltransferase: Spt-I (127276849), lace (127281633).
2. 3-Dehydrosphinganine => Sphinganine. Sphinganine + NADP+ <=> 3-Dehydrosphinganine + NADPH + H+ (R02978, EC 1.1.1.102). Catalysed by 3-dehydrosphinganine reductase: Kdsr (127277802).
3. Sphinganine => Dihydroceramide. Acyl-CoA + Sphinganine <=> CoA + Dihydroceramide (R06517, EC 2.3.1.291). Catalysed by sphingoid base N-palmitoyltransferase: schlank (127279274).
4. Dihydroceramide => N-Acylsphingosine. Dihydroceramide + 2 Ferrocytochrome b5 + Oxygen + 2 H+ <=> N-Acylsphingosine + 2 Ferricytochrome b5 + 2 H2O (R06519, EC 1.14.19.17). Catalysed by sphingolipid 4-desaturase/C4-monooxygenase: ifc (127282836).
5. N-Acylsphingosine => Sphingosine. N-Acylsphingosine + H2O <=> Fatty acid + Sphingosine (R01494, EC 3.5.1.23). Catalysed by alkaline ceramidase: bwa (127276656); neutral ceramidase: CDase (127280582).

[Reaction sequence 2]
1. Sphingosine => Sphingosine 1-phosphate. Sphingosine + ATP <=> Sphingosine 1-phosphate + ADP (R01926, EC 2.7.1.91). Catalysed by sphingosine kinase: Sk2 (127289932).
2. Sphingosine 1-phosphate => Ethanolamine phosphate. Sphingosine 1-phosphate <=> Ethanolamine phosphate + Hexadecenal (R06516, EC 4.1.2.27). Catalysed by sphinganine-1-phosphate aldolase: Sply (127278799).

[Further reactions]
- N-Acylsphingosine => Glucosylceramide. UDP-glucose + N-Acylsphingosine <=> UDP + Glucosylceramide (R01497, EC 2.4.1.80). Catalysed by ceramide glucosyltransferase: GlcT (127285223).
- Dihydroceramide => Sphinganine. Dihydroceramide + H2O <=> Fatty acid + Sphinganine (R06518, EC 3.5.1.23). Catalysed by neutral ceramidase: CDase.
- Sphinganine => Sphinganine 1-phosphate. ATP + Sphinganine <=> ADP + Sphinganine 1-phosphate (R02976, EC 2.7.1.91). Catalysed by sphingosine kinase: Sk2.
- Sphinganine 1-phosphate => Ethanolamine phosphate. Sphinganine 1-phosphate <=> Ethanolamine phosphate + Hexadecanal (R02464, EC 4.1.2.27). Catalysed by sphinganine-1-phosphate aldolase: Sply.
- Sphinganine 1-phosphate => Sphinganine. Sphinganine 1-phosphate + H2O <=> Sphinganine + Orthophosphate (R06520, EC 3.1.3.4). Catalysed by phospholipid phosphatase: wun (127288030); sphingosine-1-phosphate phosphatase 1: 127287157.
- Phytoceramide => Phytosphingosine. Phytoceramide + H2O <=> Fatty acid + Phytosphingosine (R06528, EC 3.5.1.23). Catalysed by neutral ceramidase: CDase.
- N-Acylsphingosine => Ceramide 1-phosphate. ATP + N-Acylsphingosine <=> ADP + Ceramide 1-phosphate (R01495, EC 2.7.1.138). Catalysed by ceramide kinase: Cerk (127277650).
- Ceramide 1-phosphate => N-Acylsphingosine. Ceramide 1-phosphate + H2O <=> N-Acylsphingosine + Orthophosphate (R06522, EC 3.1.3.4). Catalysed by phospholipid phosphatase: wun; sphingosine-1-phosphate phosphatase 1: 127287157.
- N-Acylsphingosine => Ceramide phosphoethanolamine. CDP-ethanolamine + N-Acylsphingosine <=> CMP + Ceramide phosphoethanolamine (R01503, EC 2.7.8.48). Catalysed by ceramide phosphoethanolamine synthase: Cpes (127278833).
- Sphingomyelin => N-Acylsphingosine. Sphingomyelin + H2O <=> N-Acylsphingosine + Choline phosphate (R02541, EC 3.1.4.12). Catalysed by sphingomyelin phosphodiesterase: 127283725; sphingomyelin phosphodiesterase 2: nSMase (127291663); sphingomyelin phosphodiesterase 4: 127287676.
- N-Acylsphingosine <=> Sphingomyelin. N-Acylsphingosine + Phosphatidylcholine <=> Sphingomyelin + 1,2-Diacyl-sn-glycerol (R08969, EC 2.7.8.27). Catalysed by sphingomyelin synthase / ceramide phosphoethanolamine synthase / phosphatidylethanolamine phospholipase C: 127289467.
- N-Acylsphingosine => Ceramide phosphoethanolamine. Phosphatidylethanolamine + N-Acylsphingosine <=> Ceramide phosphoethanolamine + 1,2-Diacyl-sn-glycerol (R13541, EC 2.7.8.48). Catalysed by sphingomyelin synthase / ceramide phosphoethanolamine synthase / phosphatidylethanolamine phospholipase C: 127289467; ceramide phosphoethanolamine synthase / phosphatidylethanolamine phospholipase C: SMSr (127285052).
- Sphingosine => N-Acylsphingosine. Acyl-CoA + Sphingosine <=> CoA + N-Acylsphingosine (R01496, EC 2.3.1.291). Catalysed by sphingoid base N-palmitoyltransferase: schlank.
- Glucosylceramide => N-Acylsphingosine. Glucosylceramide + H2O <=> D-Glucose + N-Acylsphingosine (R01498, EC 3.2.1.45). Catalysed by glucosylceramidase: 127285814; non-lysosomal glucosylceramidase: 127278721.
- Lactosylceramide => Glucosylceramide. Lactosylceramide + H2O <=> Glucosylceramide + D-Galactose (R03355, EC 3.2.1.23). Catalysed by beta-galactosidase: 127282986, 127285171.
- Gangliotriaosylceramide-II3 sulfate => Lactosylceramide sulfate. Gangliotriaosylceramide-II3 sulfate + H2O <=> Lactosylceramide sulfate + N-Acetyl-D-galactosamine (R12963, EC 3.2.1.52). Catalysed by hexosaminidase: 127278905, Hexo1 (127289836).
- Sphingosine 1-phosphate => Sphingosine. Sphingosine 1-phosphate + H2O <=> Sphingosine + Orthophosphate (R06521, EC 3.1.3.4). Catalysed by phospholipid phosphatase: wun; sphingosine-1-phosphate phosphatase 1: 127287157.
- Globoside => alpha-D-Galactosyl-(1->4)-beta-D-galactosyl-(1->4)-beta-D-glucosyl-(1<->1)-ceramide. alpha-D-Galactosyl-(1->4)-beta-D-galactosyl-(1->4)-beta-D-glucosyl-(1<->1)-ceramide + N-Acetyl-D-galactosamine <=> Globoside + H2O (R04184, EC 3.2.1.52). Catalysed by hexosaminidase: 127278905, Hexo1.
- D-Galactosyl-N-acetyl-D-galactosaminyl-(N-acetylneuraminyl)-D-galactosyl-D-glucosylceramide => N-Acetyl-D-galactosaminyl-(N-acetylneuraminyl)-D-galactosyl-D-glucosylceramide. D-Galactosyl-N-acetyl-D-galactosaminyl-(N-acetylneuraminyl)-D-galactosyl-D-glucosylceramide + H2O <=> N-Acetyl-D-galactosaminyl-(N-acetylneuraminyl)-D-galactosyl-D-glucosylceramide + D-Galactose (R04633, EC 3.2.1.23). Catalysed by beta-galactosidase: 127282986, 127285171.
- N-Acetyl-D-galactosaminyl-(N-acetylneuraminyl)-D-galactosyl-D-glucosylceramide => GM3. N-Acetyl-D-galactosaminyl-(N-acetylneuraminyl)-D-galactosyl-D-glucosylceramide + H2O <=> GM3 + N-Acetyl-D-galactosamine (R04586, EC 3.2.1.52). Catalysed by hexosaminidase: 127278905, Hexo1.
- GA1 => GA2. GA1 + H2O <=> GA2 + D-Galactose (R05112, EC 3.2.1.23). Catalysed by beta-galactosidase: 127282986, 127285171.
- GA2 => Lactosylceramide. GA2 + H2O <=> Lactosylceramide + N-Acetyl-D-galactosamine (R03492, EC 3.2.1.52). Catalysed by hexosaminidase: 127278905, Hexo1.
- D-Glucosylsphingosine => Sphingosine. D-Glucosylsphingosine + H2O <=> D-Glucose + Sphingosine (R13178, EC 3.2.1.45). Catalysed by glucosylceramidase: 127285814; non-lysosomal glucosylceramidase: 127278721.

[Other genes on the map]
- Sap-r (127283929): saposin [K12382]

The pathway described above: Sphingolipid metabolism - Leptopilina boulardi
KEGG pathway lbd00600
Class: Metabolism > Lipid metabolism

[Modules complete in this genome]
- Sphingosine biosynthesis (M00099)
- Sphingosine degradation (M00100)
- Ceramide biosynthesis (M00094)
